Pathway: RNA degradation - Denitrobacterium detoxificans
KEGG pathway ddt03018
Organism: Denitrobacterium detoxificans (Prokaryotes > Bacteria > Actinomycetota > Denitrobacterium)
The steps and any description are KEGG's general ones. This genome's genes are matched to them by orthology.
Class: Genetic Information Processing > Folding, sorting and degradation

[Genes]
* eno (AAY81_07710): enolase [K01689; EC 4.2.1.11]
* AAY81_05830: polynucleotide phosphorylase [K00962; EC 2.7.7.8]
* AAY81_04445: DEAD/DEAH box helicase [K11927; EC 5.6.2.7]
* AAY81_04170: 3'-5' exonuclease [K12573; EC 3.1.13.1]
* AAY81_01815: ATP-dependent DNA helicase RecQ [K03654; EC 5.6.2.4]
* AAY81_06845: transcription termination factor Rho [K03628]
* AAY81_05760: ribonuclease [K18682; EC 3.1.-.-]
* AAY81_05805: beta-lactamase [K12574; EC 3.1.-.-]
* dnaK (AAY81_00125): molecular chaperone DnaK [K04043]
* groEL (AAY81_00510): molecular chaperone GroEL [K04077; EC 5.6.1.7]
